# Chromatin organisation > post-translational histone modification > PRC1 bifunctional histone ubiquitination and methylation reader complex > core components > modification writer component BMI1

Organism: Vanilla planifolia
Source: MapMan bin assignment (PLAZA 5.0)

Genes assigned to this bin (3):
- HPP92_017519
- HPP92_010178
- HPP92_010246

Identifier: 12.3.6.1.1
Parent bin: Chromatin organisation > post-translational histone modification > PRC1 bifunctional histone ubiquitination and methylation reader complex > core components
